# Base excision repair - Pelotomaculum thermopropionicum
KEGG pathway pth03410
Organism: Pelotomaculum thermopropionicum (Prokaryotes > Bacteria > Clostridia > Pelotomaculum)
Derived from the reference map by orthology, which does not show that the pathway is active here.
Class: Genetic Information Processing > Replication and repair

Genes:
Nth (PTH_2226): predicted EndoIII-related endonuclease [K10773; EC 3.2.2.-, 4.2.99.18]
Mpg (PTH_1946): 3-methyladenine DNA glycosylase [K03652; EC 3.2.2.21]
Nei (PTH_1977): formamidopyrimidine-DNA glycosylase [K10563; EC 3.2.2.23, 4.2.99.18]
PTH_2741: uracil-DNA glycosylase [K21929; EC 3.2.2.27]
Nfo (PTH_0942): endonuclease IV [K01151; EC 3.1.21.2]
PolA (PTH_1976): DNA polymerase I - 3'-5' exonuclease and polymerase domains [K02335; EC 2.7.7.7]
PTH_1043: hypothetical protein [K07462; EC 3.1.-.-]
Lig (PTH_2527): NAD-dependent DNA ligase [K01972; EC 6.5.1.2]
